Fluorobenzoate degradation - Gimesia maris
KEGG pathway gmr00364
Organism: Gimesia maris (Prokaryotes > Bacteria > Planctomycetota > Gimesia)
Genes are placed on KEGG's reference pathway by orthology. The organism may not use every step.
Class: Metabolism > Xenobiotics biodegradation and metabolism

## Reactions
  5-Fluoromuconolactone => 2-Maleylacetate. 5-Fluoromuconolactone + H2O <=> 2-Maleylacetate + Hydrofluoric acid (R08120, EC 3.1.1.45). Catalysed by carboxymethylenebutenolidase: clcD (GmarT_18290), GmarT_21990.
  4-Fluoromuconolactone => 2-Maleylacetate. 4-Fluoromuconolactone + H2O <=> 2-Maleylacetate + Hydrofluoric acid (R08121, EC 3.1.1.45). Catalysed by carboxymethylenebutenolidase: clcD, GmarT_21990.
